Pathway: Efferocytosis - Pelagibacterium halotolerans
KEGG pathway phl04148
Organism: Pelagibacterium halotolerans (Prokaryotes > Bacteria > Alphaproteobacteria > Pelagibacterium)
The steps and any description are KEGG's general ones. This genome's genes are matched to them by orthology.
Class: Cellular Processes > Transport and catabolism

Genes:
* KKY_2197: ubiquinol-cytochrome C reductase iron-sulfur subunit [K00411; EC 7.1.1.8]
* KKY_1454: arginase [K01476; EC 3.5.3.1]
* KKY_1644: ornithine decarboxylase / arginine decarboxylase [K01581; EC 4.1.1.17]
